Protoheme biosynthesis in Pseudothauera lacus

Class: Porphyrin-containing compound metabolism. Proteins placed by automatic annotation (unreviewed entries).

Sub-pathway: protoheme from protoporphyrin-IX
Step 1 of 1: protoporphyrin ferrochelatase (EC 4.98.1.1); coproporphyrin ferrochelatase (EC 4.99.1.9). Genes: hemH (C8261_09685, A0A2T4IFM3)
  heme b + 2 H(+) = protoporphyrin IX + Fe(2+) [RHEA:22584]
  Fe-coproporphyrin III + 2 H(+) = coproporphyrin III + Fe(2+) [RHEA:49572]

Not placed at a step:
Other members. Genes: C8261_04050 (A0A2T4IHG7)
